EMBL GEMs Lacinutrix venerupis DOK2 8: Amino Acid Metabolism
Organism: Lacinutrix venerupis DOK2 8
3 reactions and 3 genes.
The model file names no subsystems; reactions are grouped by the subsystem or pathway that their identifiers have in BiGG, VMH, KEGG or MetaCyc, so a group may be only a fragment of its pathway.

- L-Alanine + H2O + NAD+ -> H+ + NADH + Ammonium + Pyruvate in the cytosol. L-alanine dehydrogenase (EC 1.4.1.1), encoded by WP_076733254.1 or WP_076733852.1.
- ATP + CoA + Indole 3 acetate -> AMP + Diphosphate + S-2-(indol-3-yl)acetyl-CoA in the cytosol. Phenylacetate-CoA ligase (indoleacetate), no gene assigned.
- L-Glutamate 5-semialdehyde + H2O + NAD+ -> L-Glutamate + 2 H+ + NADH in the cytosol. PUTA3 (EC 1.2.1.88), encoded by WP_076733256.1.